A KEGG organism pathway
Organism: Pontimonas salivibrio (Prokaryotes > Bacteria > Actinomycetota > Pontimonas)
The steps and any description are KEGG's general ones. This genome's genes are matched to them by orthology.
Only part of this genome's gene assignments is listed here.

[Interactions and regulation (reference wiring, genes placed by orthology)]
  beta-Lactam antibiotics inhibits C3B54_11975 [ftsI].

[Genes]
  C3B54_11779: beta-N-acetylhexosaminidase [K01207; EC 3.2.1.52]
  C3B54_11975: cell division protein FtsI [K03587; EC 3.4.16.4]

The pathway described above: beta-Lactam resistance - Pontimonas salivibrio
KEGG pathway psai01501
Class: Human Diseases > Drug resistance: antimicrobial
